Vitamin B6 metabolism in unclassified Clostridiales 6 (metagenomic species pangenome msp_0425)
Subsystem of Gut microbiome atlas model msp_0425, a genome-scale metabolic model of unclassified Clostridiales 6 (metagenomic species pangenome msp_0425). It holds 6 reactions.
The model file names no subsystems; reactions are grouped by the subsystem or pathway that their identifiers have in BiGG, VMH, KEGG or MetaCyc, so a group may be only a fragment of its pathway.

1. ATP:pyridoxal 5'-phosphotransferase, EC 2.7.1.35
   ATP + Pyridoxal => ADP + Pyridoxal phosphate  (cytosol)

2. Pyridoxine:NADP+ 4-oxidoreductase, EC 1.1.1.65
   NADPH + H+ + Pyridoxal => NADP + Pyridoxol  (cytosol)

3. ATP:pyridoxal 5'-phosphotransferase, EC 2.7.1.35
   ATP + Pyridoxol => ADP + Pyridoxine phosphate  (cytosol)

4. ATP:pyridoxal 5'-phosphotransferase, EC 2.7.1.35
   ATP + PM => ADP + Pyridoxamine phosphate  (cytosol)

5. O-Phospho-4-hydroxy-L-threonine:2-oxoglutarate aminotransferase, EC 2.6.1.52
   2-Oxoglutarate + 4-(Phosphonooxy)-threonine <=> L-Glutamate + 2-Oxo-3-hydroxy-4-phosphobutanoate  (cytosol)

6. O-Phospho-4-hydroxy-L-threonine phospho-lyase (adding water), EC 4.2.3.1
   H2O + 4-(Phosphonooxy)-threonine => Phosphate + H+ + 4-Hydroxy-L-threonine  (cytosol)